EIF5A hypusination in Plasmodium berghei ANKA

Class: Protein modification. Proteins placed by automatic annotation (unreviewed entries).

Member: deoxyhypusine monooxygenase (EC 1.14.99.29). Genes: PBANKA_1401100 (A0A509APR7)
  [eIF5A protein]-deoxyhypusine + AH2 + O2 = [eIF5A protein]-hypusine + A + H2O [RHEA:14101]
